A KEGG organism pathway
Organism: Eublepharis macularius (Leopard gecko) (Eukaryotes > Animals > Reptiles > Squamata)
Derived from the reference map by orthology, which does not show that the pathway is active here.

Genes:
- DHFR (129334677): dihydrofolate reductase [K00287; EC 1.5.1.3]
- MTHFD1 (129323332): C-1-tetrahydrofolate synthase, cytoplasmic [K00288; EC 1.5.1.5, 3.5.4.9, 6.3.4.3]
- 129334292: betaine--homocysteine S-methyltransferase 1 [K00544; EC 2.1.1.5]
- MTR (129330902): methionine synthase [K00548; EC 2.1.1.13]
- TYMS (129334048): thymidylate synthase [K00560; EC 2.1.1.45]
- SHMT1 (129340660): serine hydroxymethyltransferase, cytosolic [K00600; EC 2.1.2.1]
- SHMT2 (129346367): serine hydroxymethyltransferase, mitochondrial [K00600; EC 2.1.2.1]
- FPGS (129342623): folylpolyglutamate synthase, mitochondrial [K01930; EC 6.3.2.17]
- 129339102: 5-formyltetrahydrofolate cyclo-ligase-like [K01934; EC 6.3.3.2]
- MTHFS (129345756): 5-formyltetrahydrofolate cyclo-ligase isoform X1 [K01934; EC 6.3.3.2]
- 129335961: solute carrier organic anion transporter family, member 1B [K05043]
- 129340179: multidrug resistance-associated protein 1-like isoform X1 [K05665; EC 7.6.2.3]
- ABCC2 (129331991): ATP-binding cassette, subfamily C (CFTR/MRP), member 2 [K05666]
- ABCC3 (129327506): ATP-binding cassette, subfamily C (CFTR/MRP), member 3 [K05667]
- ABCC5 (129332628): ATP-binding cassette, subfamily C (CFTR/MRP), member 5 [K05668]
- ABCC4 (129326729): ATP-binding cassette, subfamily C (CFTR/MRP), member 4 [K05673]
- 129332857: broad substrate specificity ATP-binding cassette transporter ABCG2-like [K05681]
- 129336744: broad substrate specificity ATP-binding cassette transporter ABCG2-like [K05681]
- 129337110: broad substrate specificity ATP-binding cassette transporter ABCG2-like [K05681]
- 129326756: folate receptor alpha-like [K13649]
- SLCO2B1 (129325470): solute carrier organic anion transporter family, member 2B [K14352]
- 129325967: putative N-acetylated-alpha-linked acidic dipeptidase isoform X1 [K14592; EC 3.4.17.21]
- SLC19A1 (129324336): solute carrier family 19 (folate transporter), member 1 [K14609]
- SLC46A1 (129344972): MFS transporter, PCFT/HCP family, solute carrier family 46 (folate transporter), member 1 [K14613]
- MTHFR (129345036): methylenetetrahydrofolate reductase (NADPH) isoform X1 [K25004; EC 1.5.1.53]

Name of this pathway: Folate transport and metabolism - Eublepharis macularius (Leopard gecko)
KEGG pathway emc04981
Class: Organismal Systems > Digestive system
